A KEGG organism pathway
Organism: Terrihabitans soli (Prokaryotes > Bacteria > Alphaproteobacteria > Terrihabitans)
Projected from a reference pathway through KEGG orthologs, so not all of it need apply to this organism.

## Interactions and regulation (reference wiring, genes placed by orthology)
  IZ6_28420 [ptsH] activates IZ6_28410 [manXa] by phosphorylation.
  IZ6_28410 [manXa] is linked to D-Mannose 6-phosphate (relation type not given).
  D-Mannose is linked to IZ6_28410 [manXa] (relation type not given).
  Nitrogen is linked to IZ6_28170 [ptsN] (relation type not given).

## Genes
  IZ6_28420: HPr kinase [K02784]
  IZ6_28410: PTS fructose transporter subunit IIA [K02793; EC 2.7.1.191]
  ptsP (IZ6_04670): phosphoenolpyruvate--protein phosphotransferase [K08484; EC 2.7.3.9]
  IZ6_28170: PTS IIA-like nitrogen-regulatory protein PtsN [K02806; EC 2.7.1.-]

The pathway described above: Phosphotransferase system (PTS) - Terrihabitans soli
KEGG pathway tso02060
Class: Environmental Information Processing > Membrane transport
